Organism: Aliicoccus persicus. Proteins placed by automatic annotation (unreviewed entries).

Sub-pathway: 1-deoxy-D-xylulose 5-phosphate from D-glyceraldehyde 3-phosphate and pyruvate
Step 1 of 1: 1-deoxy-D-xylulose-5-phosphate synthase (EC 2.2.1.7). Genes: dxs (SAMN05192557_0409, A0A662Z3C1)
  D-glyceraldehyde 3-phosphate + pyruvate + H(+) = 1-deoxy-D-xylulose 5-phosphate + CO2 [RHEA:12605]

Pathway: 1-deoxy-D-xylulose 5-phosphate biosynthesis (metabolic intermediate biosynthesis) in Aliicoccus persicus.
